Organism: Chelatococcus asaccharovorans. Proteins placed by automatic annotation (unreviewed entries).

Sub-pathway: L-kynurenine from L-tryptophan
Step 1 of 2: tryptophan 2,3-dioxygenase (EC 1.13.11.11). Genes: kynA (C7450_110204, A0A2V3U0T3)
  L-tryptophan + O2 = N-formyl-L-kynurenine [RHEA:24536]

Pathway: L-tryptophan degradation via kynurenine pathway (amino-acid degradation) in Chelatococcus asaccharovorans.
